Organism: Eucalyptus grandis
Source: PlantRegMap
Method: promoter scan with the factor's binding motif, no further support

Genes with the motif in their promoter (281):
Eucgr.A00130, Eucgr.A00297, Eucgr.A00303, Eucgr.A00355, Eucgr.A00452, Eucgr.A00454, Eucgr.A00736, Eucgr.A00899, Eucgr.A00966, Eucgr.A01018, Eucgr.A01034, Eucgr.A01385, Eucgr.A01567, Eucgr.A01931, Eucgr.A02172, Eucgr.A02562, Eucgr.A02850, Eucgr.A02852, Eucgr.A02854, Eucgr.A02909, Eucgr.B00042, Eucgr.B00074, Eucgr.B00151, Eucgr.B00327, Eucgr.B00329,
Eucgr.B00674, Eucgr.B00676, Eucgr.B01254, Eucgr.B01260, Eucgr.B01336, Eucgr.B01553, Eucgr.B01571, Eucgr.B01812, Eucgr.B01863, Eucgr.B02027, Eucgr.B02040, Eucgr.B02081, Eucgr.B02100, Eucgr.B02246, Eucgr.B02361, Eucgr.B02380, Eucgr.B02383, Eucgr.B02629, Eucgr.B02748, Eucgr.B02853, Eucgr.B02906, Eucgr.B02955, Eucgr.B03033, Eucgr.B03189, Eucgr.B03288,
Eucgr.B03321, Eucgr.B03798, Eucgr.B03895, Eucgr.C00017, Eucgr.C00134, Eucgr.C00167, Eucgr.C00182, Eucgr.C00339, Eucgr.C00898, Eucgr.C01108, Eucgr.C01112, Eucgr.C01272, Eucgr.C01569, Eucgr.C01678, Eucgr.C02191, Eucgr.C02340, Eucgr.C02498, Eucgr.C02526, Eucgr.C02535, Eucgr.C02833, Eucgr.C02963, Eucgr.C03024, Eucgr.C03067, Eucgr.C03068, Eucgr.C03823,
Eucgr.C04388, Eucgr.C04390, Eucgr.D00080, Eucgr.D00086, Eucgr.D00170, Eucgr.D00334, Eucgr.D00412, Eucgr.D00490, Eucgr.D00595, Eucgr.D00612, Eucgr.D00684, Eucgr.D00831, Eucgr.D01052, Eucgr.D01956, Eucgr.D01960, Eucgr.D02056, Eucgr.D02153, Eucgr.D02269, Eucgr.D02397, Eucgr.D02501, Eucgr.E00107, Eucgr.E00529, Eucgr.E00560, Eucgr.E00715, Eucgr.E00891,
Eucgr.E00928, Eucgr.E00943, Eucgr.E01015, Eucgr.E01430, Eucgr.E01434, Eucgr.E01716, Eucgr.E02254, Eucgr.E02512, Eucgr.E02678, Eucgr.E02682, Eucgr.E02691, Eucgr.E02774, Eucgr.E02854, Eucgr.E03382, Eucgr.E03718, Eucgr.E03738, Eucgr.E03884, Eucgr.E03956, Eucgr.E04004, Eucgr.E04032, Eucgr.E04033, Eucgr.E04034, Eucgr.E04036, Eucgr.E04038, Eucgr.E04079,
Eucgr.E04091, Eucgr.E04176, Eucgr.E04193, Eucgr.F00131, Eucgr.F00200, Eucgr.F00378, Eucgr.F00379, Eucgr.F00631, Eucgr.F00860, Eucgr.F01066, Eucgr.F01556, Eucgr.F01691, Eucgr.F01992, Eucgr.F02052, Eucgr.F02847, Eucgr.F02893, Eucgr.F02894, Eucgr.F03358, Eucgr.F03584, Eucgr.F03768, Eucgr.F04336, Eucgr.F04337, Eucgr.F04338, Eucgr.F04486, Eucgr.G00123,
Eucgr.G00143, Eucgr.G00281, Eucgr.G00348, Eucgr.G00450, Eucgr.G01120, Eucgr.G01317, Eucgr.G01639, Eucgr.G01783, Eucgr.G01837, Eucgr.G01852, Eucgr.G02158, Eucgr.G02524, Eucgr.G02539, Eucgr.G02560, Eucgr.G02731, Eucgr.G02987, Eucgr.G03062, Eucgr.G03106, Eucgr.G03128, Eucgr.G03187, Eucgr.G03189, Eucgr.G03205, Eucgr.G03341, Eucgr.H00078, Eucgr.H00100,
Eucgr.H00189, Eucgr.H00332, Eucgr.H00537, Eucgr.H00716, Eucgr.H00771, Eucgr.H00871, Eucgr.H01208, Eucgr.H01278, Eucgr.H01571, Eucgr.H01634, Eucgr.H01641, Eucgr.H01644, Eucgr.H01650, Eucgr.H01852, Eucgr.H01881, Eucgr.H01965, Eucgr.H01984, Eucgr.H02071, Eucgr.H02308, Eucgr.H02501, Eucgr.H02659, Eucgr.H02660, Eucgr.H02804, Eucgr.H03347, Eucgr.H03385,
Eucgr.H03594, Eucgr.H03622, Eucgr.H03839, Eucgr.H03928, Eucgr.H04164, Eucgr.H04269, Eucgr.H04340, Eucgr.H04650, Eucgr.H05016, Eucgr.H05081, Eucgr.I00255, Eucgr.I00357, Eucgr.I00636, Eucgr.I01082, Eucgr.I01436, Eucgr.I01563, Eucgr.I02145, Eucgr.I02148, Eucgr.I02177, Eucgr.I02542, Eucgr.J00165, Eucgr.J00209, Eucgr.J00267, Eucgr.J00632, Eucgr.J00878,
Eucgr.J00914, Eucgr.J01038, Eucgr.J01244, Eucgr.J01270, Eucgr.J01370, Eucgr.J01414, Eucgr.J01415, Eucgr.J01538, Eucgr.J01747, Eucgr.J01959, Eucgr.J02067, Eucgr.J02173, Eucgr.J02273, Eucgr.J02285, Eucgr.J02557, Eucgr.J02698, Eucgr.J03057, Eucgr.J03177, Eucgr.J03190, Eucgr.K00482, Eucgr.K00530, Eucgr.K00630, Eucgr.K00732, Eucgr.K00864, Eucgr.K00898,
Eucgr.K01048, Eucgr.K01277, Eucgr.K01572, Eucgr.K01923, Eucgr.K02018, Eucgr.K02262, Eucgr.K02387, Eucgr.K02434, Eucgr.K02777, Eucgr.K02802, Eucgr.K03001, Eucgr.K03065, Eucgr.K03385, Eucgr.K03606, Eucgr.L00218, Eucgr.L00816, Eucgr.L00839, Eucgr.L01043, Eucgr.L01964, Eucgr.L01996, Eucgr.L02145, Eucgr.L02648, Eucgr.L02649, Eucgr.L02848, Eucgr.L03005,
Eucgr.L03013, Eucgr.L03014, Eucgr.L03125, Eucgr.L03539, Eucgr.L03564, Eucgr.L03611

Regulon: Eucgr.G02486 targets
